Protein biosynthesis > ribosome biogenesis > rRNA biosynthesis > ITS2 rRNA removal > pre-rRNA cleavage factor (LAS1)
Trifolium pratense, MapMan bin assignment (PLAZA 5.0)

Identifier: 17.1.1.9.1
Parent bin: Protein biosynthesis > ribosome biogenesis > rRNA biosynthesis > ITS2 rRNA removal

Genes assigned to this bin (1):
- TPR.G16391
